Pathway: Nitrogen metabolism - Tachyglossus aculeatus (Australian echidna)
KEGG pathway tacu00910
Organism: Tachyglossus aculeatus (Australian echidna) (Eukaryotes > Animals > Mammals > Monotremata)
Derived from the reference map by orthology, which does not show that the pathway is active here.
Only part of this genome's gene assignments is listed here.
Class: Metabolism > Energy metabolism

## Reactions
Ammonia => Carbamoyl phosphate. 2 ATP + Ammonia + CO2 + H2O <=> 2 ADP + Orthophosphate + Carbamoyl phosphate (R00149, EC 6.3.4.16). Catalysed by carbamoyl-phosphate synthase (ammonia): CPS1 (119930485).
Ammonia => L-Glutamine. ATP + L-Glutamate + Ammonia <=> ADP + Orthophosphate + L-Glutamine (R00253, EC 6.3.1.2). Catalysed by glutamine synthetase: GLUL (119938604), 119946620.
L-Glutamate <=> Ammonia. L-Glutamate + NAD+ + H2O <=> 2-Oxoglutarate + Ammonia + NADH + H+ (R00243, EC 1.4.1.3). Catalysed by glutamate dehydrogenase (NAD(P)+): GLUD1 (119925298).
L-Glutamate <=> Ammonia. L-Glutamate + NADP+ + H2O <=> 2-Oxoglutarate + Ammonia + NADPH + H+ (R00248, EC 1.4.1.3). Catalysed by glutamate dehydrogenase (NAD(P)+): GLUD1.
CO2 => HCO3-. HCO3- + H+ <=> CO2 + H2O (R10092, EC 4.2.1.1). Catalysed by carbonic anhydrase: 119926947, CA3 (119927299), CA12 (119928311), CA6 (119928452), CA5A (119934997), CA5B (119937799), 119941795, CA8 (119945400), CA14 (119947270), CA7 (119950416); carbonic anhydrase 2: 119926892; carbonic anhydrase 4: CA4 (119939414), 119942069.
